Organism: Kushneria sinocarnis. Proteins placed by automatic annotation (unreviewed entries).

Sub-pathway: 4-methyl-5-(2-phosphoethyl)-thiazole from 5-(2-hydroxyethyl)-4-methylthiazole
Step 1 of 1: hydroxyethylthiazole kinase (EC 2.7.1.50). Genes: thiM (C7446_2083, A0A420WWR2), thiM (C7446_0841, A0A420WZW9)
  5-(2-hydroxyethyl)-4-methylthiazole + ATP = 4-methyl-5-(2-phosphooxyethyl)-thiazole + ADP + H(+) [RHEA:24212]

Sub-pathway: thiamine phosphate from 4-amino-2-methyl-5-diphosphomethylpyrimidine and 4-methyl-5-(2-phosphoethyl)-thiazole
Step 1 of 1: thiamine phosphate synthase (EC 2.5.1.3). Genes: thiE (C7446_0069, A0A420X0I3)
  2-[(2R,5Z)-2-carboxy-4-methylthiazol-5(2H)-ylidene]ethyl phosphate + 4-amino-2-methyl-5-(diphosphooxymethyl)pyrimidine + 2 H(+) = thiamine phosphate + CO2 + diphosphate [RHEA:47844]
  4-methyl-5-(2-phosphooxyethyl)-thiazole + 4-amino-2-methyl-5-(diphosphooxymethyl)pyrimidine + H(+) = thiamine phosphate + diphosphate [RHEA:22328]
  2-(2-carboxy-4-methylthiazol-5-yl)ethyl phosphate + 4-amino-2-methyl-5-(diphosphooxymethyl)pyrimidine + 2 H(+) = thiamine phosphate + CO2 + diphosphate [RHEA:47848]
Step 1 of 1: thiamine phosphate synthase (EC 2.5.1.3). Genes: thiE (C7446_0842, A0A420WZR8)
  2-(2-carboxy-4-methylthiazol-5-yl)ethyl phosphate + 4-amino-2-methyl-5-(diphosphooxymethyl)pyrimidine + 2 H(+) = thiamine phosphate + CO2 + diphosphate [RHEA:47848]
  4-methyl-5-(2-phosphooxyethyl)-thiazole + 4-amino-2-methyl-5-(diphosphooxymethyl)pyrimidine + H(+) = thiamine phosphate + diphosphate [RHEA:22328]
  2-[(2R,5Z)-2-carboxy-4-methylthiazol-5(2H)-ylidene]ethyl phosphate + 4-amino-2-methyl-5-(diphosphooxymethyl)pyrimidine + 2 H(+) = thiamine phosphate + CO2 + diphosphate [RHEA:47844]

Sub-pathway: thiamine diphosphate from thiamine phosphate
Step 1 of 1: thiamine-phosphate kinase (EC 2.7.4.16). Genes: thiL (C7446_1425, A0A420WWZ2)
  thiamine phosphate + ATP = thiamine diphosphate + ADP [RHEA:15913]

Not placed at a step:
Member: phosphomethylpyrimidine synthase (EC 4.1.99.17). Genes: thiC (C7446_1496, A0A420WX09)
  5-amino-1-(5-phospho-beta-D-ribosyl)imidazole + S-adenosyl-L-methionine = 4-amino-2-methyl-5-(phosphooxymethyl)pyrimidine + CO + 5'-deoxyadenosine + formate + L-methionine + 3 H(+) [RHEA:24840]
Member: thiazole synthase (EC 2.8.1.10). Genes: thiG (C7446_0234, A0A420X0T6)
  [ThiS sulfur-carrier protein]-C-terminal-Gly-aminoethanethioate + 2-iminoacetate + 1-deoxy-D-xylulose 5-phosphate = [ThiS sulfur-carrier protein]-C-terminal Gly-Gly + 2-[(2R,5Z)-2-carboxy-4-methylthiazol-5(2H)-ylidene]ethyl phosphate + 2 H2O + H(+) [RHEA:26297]
Member: aminopyrimidine aminohydrolase (EC 3.5.99.2). Genes: C7446_2712 (A0A420WTY3), C7446_1494 (A0A420WX31)
  4-amino-5-aminomethyl-2-methylpyrimidine + H2O = 4-amino-5-hydroxymethyl-2-methylpyrimidine + NH4(+) [RHEA:31799]
  thiamine + H2O = 5-(2-hydroxyethyl)-4-methylthiazole + 4-amino-5-hydroxymethyl-2-methylpyrimidine + H(+) [RHEA:17509]
Other members. Genes: C7446_0068 (A0A420X0N2), C7446_0248 (A0A420X0Q7)

Pathway: thiamine diphosphate biosynthesis (cofactor biosynthesis) in Kushneria sinocarnis.
